Nitrogen metabolism - Mycolicibacterium austroafricanum
KEGG pathway maus00910
Organism: Mycolicibacterium austroafricanum (Prokaryotes > Bacteria > Actinomycetota > Mycolicibacterium)
Genes are placed on KEGG's reference pathway by orthology. The organism may not use every step.
Only part of this genome's gene assignments is listed here.
Class: Metabolism > Energy metabolism

Dissimilatory nitrate reduction, nitrate => ammonia (module M00530, partly present)
Step 1: Nitrate => Nitrite. Nitrite + Acceptor + H2O <=> Nitrate + Reduced acceptor (R00798, EC 1.7.99.-). Catalysed by nitrate reductase / nitrite oxidoreductase, beta subunit: narH (JN090_22030); nitrate reductase gamma subunit: narI (JN090_22020). Alternatively: Nitrate + Hydroquinone <=> Nitrite + Quinone + H2O (R09497, EC 1.7.5.1). Catalysed by nitrate reductase / nitrite oxidoreductase, beta subunit: narH; nitrate reductase gamma subunit: narI.
Step 2: Nitrite => Ammonia. Ammonia + 3 NAD+ + 2 H2O <=> Nitrite + 3 NADH + 3 H+ (R00787, EC 1.7.1.15). Catalysed by nitrite reductase (NADH) large subunit: nirB (JN090_18460); nitrite reductase (NADH) small subunit: nirD (JN090_18455).

Further reactions
  Nitrite => Nitric oxide. Nitric oxide + H2O + Ferricytochrome c <=> Nitrite + Ferrocytochrome c + H+ (R00783, EC 1.7.2.1). Catalysed by nitrite reductase (NO-forming): JN090_19020.
  Nitrite => Nitric oxide. Nitric oxide + H2O + Oxidized azurin <=> Nitrite + Reduced azurin + H+ (R00785, EC 1.7.2.1). Catalysed by nitrite reductase (NO-forming): JN090_19020.
  Ammonia => L-Glutamine. ATP + L-Glutamate + Ammonia <=> ADP + Orthophosphate + L-Glutamine (R00253, EC 6.3.1.2). Catalysed by glutamine synthetase: JN090_01940.
  L-Glutamate <=> Ammonia. L-Glutamate + NADP+ + H2O <=> 2-Oxoglutarate + Ammonia + NADPH + H+ (R00248, EC 1.4.1.13, 1.4.1.4). Catalysed by glutamate dehydrogenase (NADP+): gdhA (JN090_23430); glutamate synthase (NADPH) large chain: gltB (JN090_13240), gltB (JN090_28495).
  L-Glutamine => L-Glutamate. 2 L-Glutamate + NADP+ <=> L-Glutamine + 2-Oxoglutarate + NADPH + H+ (R00114, EC 1.4.1.13). Catalysed by glutamate synthase (NADPH) large chain: gltB.
  HCO3- + Cyanate => Carbamate. Cyanate + H+ + HCO3- <=> CO2 + Carbamate (R03546, EC 4.2.1.104). Catalysed by cyanate lyase: cynS (JN090_12895).
